AMP biosynthesis via de novo pathway in Neoaquamicrobium microcysteis

Class: Purine metabolism. Proteins placed by automatic annotation (unreviewed entries).

Sub-pathway: AMP from IMP
Step 1 of 2: adenylosuccinate synthase (EC 6.3.4.4). Genes: purA (FY036_04700, A0A5D4H5E5)
  IMP + L-aspartate + GTP = N(6)-(1,2-dicarboxyethyl)-AMP + GDP + phosphate + 2 H(+) [RHEA:15753]
Step 2 of 2: adenylosuccinate lyase (EC 4.3.2.2). Genes: FY036_16820 (A0A5D4GTJ4)
  (2S)-2-[5-amino-1-(5-phospho-beta-D-ribosyl)imidazole-4-carboxamido]succinate = 5-amino-1-(5-phospho-beta-D-ribosyl)imidazole-4-carboxamide + fumarate [RHEA:23920]
  N(6)-(1,2-dicarboxyethyl)-AMP = fumarate + AMP [RHEA:16853]
